Organism: Gordonia KTR9, genome GCF_000143885.2 (Actinomycetota); 11 of 11 orthologous groups of one pathway present.

- MurA, UDP-N-acetylglucosamine enolpyruvyl transferase (COG0766; EC 2.5.1.7): KTR9_RS10425 (WP_014926350.1, 418 aa)
  phosphoenolpyruvate + UDP-N-acetyl-alpha-D-glucosamine = UDP-N-acetyl-3-O-(1-carboxyvinyl)-alpha-D-glucosamine + phosphate
- MurB, UDP-N-acetylmuramate dehydrogenase (COG0812; 1.3.1.98): KTR9_RS04160 (WP_014925345.1, 364 aa)
  UDP-N-acetyl-alpha-D-muramate + NADP(+) = UDP-N-acetyl-3-O-(1-carboxyvinyl)-alpha-D-glucosamine + NADPH + H(+)
- MurC, UDP-N-acetylmuramate-alanine ligase (COG0773; EC 6.3.2.8): KTR9_RS16320 (WP_238554149.1, 519 aa)
  UDP-N-acetyl-alpha-D-muramate + L-alanine + ATP = UDP-N-acetyl-alpha-D-muramoyl-L-alanine + ADP + phosphate + H(+)
- MurD, UDP-N-acetylmuramoylalanine-D-glutamate ligase (COG0771; EC 6.3.2.9): KTR9_RS16335 (WP_014927294.1, 527 aa)
  UDP-N-acetyl-alpha-D-muramoyl-L-alanine + D-glutamate + ATP = UDP-N-acetyl-alpha-D-muramoyl-L-alanyl-D-glutamate + ADP + phosphate + H(+)
- MurE, UDP-N-acetylmuramyl tripeptide synthase (COG0769; EC 6.3.2.13): KTR9_RS02675 (WP_044507534.1, 433 aa), KTR9_RS16350 (WP_014927296.1, 555 aa), KTR9_RS21535 (WP_044507250.1, 505 aa)
  UDP-N-acetyl-alpha-D-muramoyl-L-alanyl-D-glutamate + meso-2,6-diaminopimelate + ATP = UDP-N-acetyl-alpha-D-muramoyl-L-alanyl-gamma-D-glutamyl-meso-2,6-diaminopimelate + ADP + phosphate + H(+)
- MurF, UDP-N-acetylmuramyl pentapeptide synthase (COG0770; EC 6.3.2.10): KTR9_RS02515 (WP_193363219.1, 437 aa)
  UDP-N-acetyl-alpha-D-muramoyl-L-alanyl-gamma-D-glutamyl-L-lysine + D-alanyl-D-alanine + ATP = UDP-N-acetyl-alpha-D-muramoyl-L-alanyl-gamma-D-glutamyl-L-lysyl-D-alanyl-D-alanine + ADP + phosphate + H(+)
- Rfe, UDP-N-acetylmuramyl pentapeptide phosphotransferase/UDP-N-acetylglucosamine-1-phosphate transferase (COG0472; EC 2.7.8.13): KTR9_RS10365 (WP_010842977.1, 398 aa), KTR9_RS16340 (WP_010843661.1, 365 aa)
  UDP-N-acetyl-alpha-D-muramoyl-L-alanyl-gamma-D-glutamyl-L-lysyl-D-alanyl-D-alanine + di-trans,octa-cis-undecaprenyl phosphate = Mur2Ac(oyl-L-Ala-gamma-D-Glu-L-Lys-D-Ala-D-Ala)-di-trans,octa-cis-undecaprenyl diphosphate + UMP
- MurG, UDP-N-acetylglucosamine:LPS N-acetylglucosamine transferase (COG0707; EC 2.4.1.227): KTR9_RS16325 (WP_044506913.1, 376 aa)
  Mur2Ac(oyl-L-Ala-gamma-D-Glu-L-Lys-D-Ala-D-Ala)-di-trans,octa-cis-undecaprenyl diphosphate + UDP-N-acetyl-alpha-D-glucosamine = beta-D-GlcNAc-(1->4)-Mur2Ac(oyl-L-Ala-gamma-D-Glu-L-Lys-D-Ala-D-Ala)-di-trans,octa-cis-undecaprenyl diphosphate + UDP + H(+)
- MurI, Glutamate racemase (COG0796; EC 5.1.1.3): KTR9_RS10585 (WP_193363265.1, 268 aa)
  L-glutamate = D-glutamate
- DdlA, D-alanine-D-alanine ligase (COG1181; EC 6.3.2.4): KTR9_RS02510 (WP_014925077.1, 358 aa)
  2 D-alanine + ATP = D-alanyl-D-alanine + ADP + phosphate + H(+)
- Alr, Alanine racemase (COG0787; EC 5.1.1.1): KTR9_RS09325 (WP_014926185.1, 394 aa)
  L-alanine = D-alanine

Pathway or system: Mureine biosynthesis.
